Phosphonate and phosphinate metabolism - Nocardiopsis dassonvillei
KEGG pathway nda00440
Organism: Nocardiopsis dassonvillei (Prokaryotes > Bacteria > Actinomycetota > Nocardiopsis)
Derived from the reference map by orthology, which does not show that the pathway is active here.
Class: Metabolism > Metabolism of other amino acids

## Reactions
* N-Monomethyl-2-aminoethylphosphonate => Phosphonoacetaldehyde. N-Monomethyl-2-aminoethylphosphonate + Oxygen + H2O <=> Phosphonoacetaldehyde + Methylamine + Hydrogen peroxide (R13384, EC 1.5.3.27). Catalysed by 2-(methylaminoethyl)phosphonate oxidase: Ndas_3818.
* 2-Aminoethylphosphonate => Phosphonoacetaldehyde. 2-Aminoethylphosphonate + Oxygen + H2O <=> Phosphonoacetaldehyde + Ammonia + Hydrogen peroxide (R13389, EC 1.5.3.27). Catalysed by 2-(methylaminoethyl)phosphonate oxidase: Ndas_3818.
